Pathway: Flagellar assembly - Dickeya solani IPO 2222
KEGG pathway dso02040
Organism: Dickeya solani IPO 2222 (Prokaryotes > Bacteria > Enterobacteria > Dickeya)
Genes are placed on KEGG's reference pathway by orthology. The organism may not use every step.
Class: Cellular Processes > Cell motility

## Genes
A4U42_01225: flagellar hook-basal body complex protein FliE [K02408]
A4U42_01230: flagellar M-ring protein FliF [K02409]
fliG (A4U42_01235): flagellar motor switch protein FliG [K02410]
fliH (A4U42_01240): flagellar assembly protein H [K02411]
fliI (A4U42_01245): EscN/YscN/HrcN family type III secretion system ATPase [K02412; EC 7.4.2.8]
fliJ (A4U42_01250): flagellar protein FliJ [K02413]
A4U42_01255: flagellar hook-length control protein [K02414]
fliL (A4U42_01260): flagellar basal body-associated protein FliL [K02415]
fliM (A4U42_01265): flagellar motor switch protein FliM [K02416]
fliN (A4U42_01270): flagellar motor switch protein FliN [K02417]
A4U42_01275: flagellar assembly protein FliO [K02418]
fliP (A4U42_01280): flagellar biosynthetic protein FliP [K02419]
fliQ (A4U42_01285): flagellar biosynthetic protein FliQ [K02420]
fliR (A4U42_01290): flagellar biosynthetic protein FliR [K02421]
A4U42_01365: flagellar FlhE family protein [K03516]
A4U42_11630: flagellar protein FlhE [K03516]
A4U42_01370: flagellar biosynthesis protein FlhA [K02400]
flhB (A4U42_01375): flagellar biosynthetic protein FlhB [K02401]
A4U42_01350: flagellar biosynthesis protein FlgA [K02386]
A4U42_01345: flagellar biosynthesis protein FlgB [K02387]
flgC (A4U42_01340): flagellar basal body rod protein FlgC [K02388]
flgD (A4U42_01335): flagellar basal body rod modification protein [K02389]
flgE (A4U42_01330): flagellar biosynthesis protein FlgE [K02390]
flgF (A4U42_01325): flagellar biosynthesis protein FlgF [K02391]
flgG (A4U42_01320): flagellar basal-body rod protein FlgG [K02392]
A4U42_01315: flagellar basal body L-ring protein [K02393]
flgI (A4U42_01310): flagellar biosynthesis protein FlgA [K02394]
flgJ (A4U42_01305): flagellar rod assembly protein/muramidase FlgJ [K02395]
A4U42_01300: flagellar hook-associated protein FlgK [K02396]
flgL (A4U42_01295): flagellar biosynthesis protein FlgL [K02397]
A4U42_01205: flagellin [K02406]
A4U42_01210: flagellar hook protein FliD [K02407]
fliS (A4U42_01215): flagellar protein FliS [K02422]
A4U42_01220: flagellar biosynthesis protein FliT [K02423]
A4U42_01420: flagellar motor stator protein MotA [K02556]
motB (A4U42_01415): flagellar motor protein MotB [K02557]
A4U42_01355: flagellar biosynthesis anti-sigma factor FlgM [K02398]
A4U42_01360: flagellar biosynthesis protein FlgN [K02399]
A4U42_10455: amino acid ABC transporter substrate-binding protein [K02424]
A4U42_01165: flagellar regulatory protein FliZ [K02425]
A4U42_12160: RNA polymerase sigma factor RpoD [K03086]
A4U42_01430: flagellar transcriptional activator FlhD [K02403]
A4U42_01425: transcriptional regulator FlhC [K02402]
A4U42_10650: RNA polymerase factor sigma-54 [K03092]
fliA (A4U42_01170): RNA polymerase sigma factor FliA [K02405]
